# MPZ
Organism: Equus caballus
Protein name: Myelin protein P0

Ligands in cell-cell communication lists:
MPZ (Myelin protein P0): listed by ConnectomeDB2025; inferred from the human pair; PMID 37542466